Autophagy - yeast - Sporisorium graminicola
KEGG pathway sgra04138
Organism: Sporisorium graminicola (Eukaryotes > Fungi > Basidiomycetes > Ustilaginomycetes)
Projected from a reference pathway through KEGG orthologs, so not all of it need apply to this organism.
Class: Cellular Processes > Transport and catabolism

Interactions and regulation (reference wiring, genes placed by orthology):
* Key: -> activation, -| inhibition, => induced expression, =| repressed expression, --- binding, -+- dissociation, ..> indirect effect, -/- lost interaction, ... state change.
* EX895_002443 [KRAS]/EX895_004437 [KRAS]/EX895_006214 [KRAS] -> EX895_002409 [PKA]
* EX895_002409 [PKA] -| EX895_004137 [ULK2] (phosphorylation, indirect effect)
* EX895_004137 [ULK2] -> EX895_002332 [ATG9]; EX895_006035 [ATG2] (phosphorylation)
* EX895_006035 [ATG2] -> EX895_002332 [ATG9]; EX895_005733 [WIPI1_2]
* EX895_002332 [ATG9] --- EX895_005501 [ATG27]
* EX895_002332 [ATG9] -> EX895_005733 [WIPI1_2]
* EX895_001036 [RAPTOR] --- EX895_005876 [MTOR]
* EX895_005695 [MLST8] --- EX895_005876 [MTOR]
* the complex of EX895_004137 [ULK2] + EX895_003219 [SNF1] -> EX895_003219 [SNF1] (phosphorylation)
* EX895_003219 [SNF1] -> EX895_004137 [ULK2] (indirect effect)
* EX895_006262 [SPT]/EX895_006488 [SPT] -| the complex of EX895_001036 [RAPTOR] + EX895_005876 [MTOR] + EX895_005695 [MLST8]
* the complex of EX895_001036 [RAPTOR] + EX895_005876 [MTOR] + EX895_005695 [MLST8] -> EX895_000825 [SCH9] (phosphorylation)
* EX895_000825 [SCH9] -| EX895_000650 [MAPK7]; EX895_004280 [RIM15]
* EX895_000650 [MAPK7] -| EX895_002409 [PKA] (phosphorylation)
* the complex of EX895_002589 [EIF2AK4] + EX895_004255 [EIF2S1] + EX895_001036 [RAPTOR] + EX895_005876 [MTOR] + EX895_005695 [MLST8] -| EX895_002589 [EIF2AK4] (phosphorylation)
* EX895_002589 [EIF2AK4] -> EX895_004255 [EIF2S1] (phosphorylation)
* the complex of EX895_003535 [IGBP1] + EX895_001036 [RAPTOR] + EX895_005876 [MTOR] + EX895_005695 [MLST8] + EX895_001393 [PPP2C] -> EX895_003535 [IGBP1] (phosphorylation)
* EX895_003535 [IGBP1] -> EX895_001393 [PPP2C]
* EX895_001393 [PPP2C] -| EX895_004137 [ULK2] (dephosphorylation, indirect effect)
* EX895_001718 [TIPRL] -| EX895_003535 [IGBP1]
* EX895_002013 [BECN] --- EX895_000681 [PIK3C3]
* EX895_000681 [PIK3C3] -> 1-Phosphatidyl-D-myo-inositol (phosphorylation)
* EX895_005705 [IPMK] -| 1-Phosphatidyl-1D-myo-inositol 3-phosphate (indirect effect)
* 1-Phosphatidyl-1D-myo-inositol 3-phosphate -> EX895_005733 [WIPI1_2]
* EX895_006089 [PIK3R4] -> EX895_000681 [PIK3C3]
* EX895_003752 [MTMR6_7_8] -> 1-Phosphatidyl-1D-myo-inositol 3-phosphate (dephosphorylation)
* EX895_006322 [IP6K] -| 1-Phosphatidyl-1D-myo-inositol 3-phosphate (indirect effect)
* EX895_000297 [ATG7] -> EX895_006580 [ATG12]; EX895_002931 [GABARAP]
* EX895_004926 [ATG5] --- EX895_006580 [ATG12]
* the complex of EX895_006580 [ATG12] + EX895_004926 [ATG5] -> EX895_002931 [GABARAP] (indirect effect)
* the complex of EX895_006580 [ATG12] + EX895_004926 [ATG5] -> EX895_000436 [ATG3]
* EX895_000436 [ATG3] -> EX895_002931 [GABARAP]

Genes:
* EX895_002443: hypothetical protein [K07827]
* EX895_004437: hypothetical protein [K07827]
* EX895_006214: hypothetical protein [K07827]
* EX895_002409: hypothetical protein [K04345; EC 2.7.11.11]
* EX895_003219: hypothetical protein [K12761; EC 2.7.11.1]
* EX895_004137: hypothetical protein [K08269; EC 2.7.11.1]
* EX895_002332: hypothetical protein [K17907]
* EX895_006035: hypothetical protein [K17906]
* EX895_005733: hypothetical protein [K17908]
* EX895_005501: hypothetical protein [K21141]
* EX895_003145: hypothetical protein [K17260]
* EX895_006090: hypothetical protein [K18584]
* EX895_003293: hypothetical protein [K05757]
* EX895_001841: hypothetical protein [K05758]
* EX895_001944: hypothetical protein [K05756]
* EX895_004503: hypothetical protein [K05755]
* EX895_004865: hypothetical protein [K05754]
* EX895_000825: hypothetical protein [K19800; EC 2.7.11.1]
* EX895_000650: hypothetical protein [K04464; EC 2.7.11.24]
* EX895_006262: hypothetical protein [K00654; EC 2.3.1.50]
* EX895_006488: hypothetical protein [K00654; EC 2.3.1.50]
* EX895_001036: hypothetical protein [K07204]
* EX895_005876: hypothetical protein [K07203; EC 2.7.11.1]
* EX895_005695: hypothetical protein [K08266]
* EX895_003535: hypothetical protein [K17606]
* EX895_001393: hypothetical protein [K04382; EC 3.1.3.16]
* EX895_001718: hypothetical protein [K17607]
* EX895_004280: hypothetical protein [K12767; EC 2.7.11.36]
* EX895_002589: hypothetical protein [K16196; EC 2.7.11.1]
* EX895_004255: hypothetical protein [K03237]
* EX895_004469: hypothetical protein [K06655; EC 2.7.11.22]
* EX895_002931: hypothetical protein [K08341]
* EX895_002013: hypothetical protein [K08334]
* EX895_006089: hypothetical protein [K08333; EC 2.7.11.1]
* EX895_000681: hypothetical protein [K00914; EC 2.7.1.137]
* EX895_005705: hypothetical protein [K00915; EC 2.7.1.140, 2.7.1.151]
* EX895_006322: hypothetical protein [K07756; EC 2.7.4.21]
* EX895_003752: hypothetical protein [K18083; EC 3.1.3.64, 3.1.3.95]
* EX895_006580: hypothetical protein [K08336]
* EX895_000297: hypothetical protein [K08337]
* EX895_004926: hypothetical protein [K08339]
* EX895_000436: hypothetical protein [K08343]
* EX895_003146: hypothetical protein [K08502]
* EX895_003751: hypothetical protein [K08493]
* EX895_004431: hypothetical protein [K08516]
* EX895_001746: hypothetical protein [K06027; EC 3.6.4.6]
* EX895_000185: hypothetical protein [K15296]
* EX895_002872: hypothetical protein [K07897; EC 3.6.5.2]
* EX895_005679: hypothetical protein [K20195]
* EX895_001249: hypothetical protein [K20179]
* EX895_001511: hypothetical protein [K20180]
* EX895_003042: hypothetical protein [K20181]
* EX895_005263: hypothetical protein [K20182]
* EX895_004463: hypothetical protein [K20177]
* EX895_001771: hypothetical protein [K20178]
* EX895_001763: hypothetical protein [K20183]
* EX895_001715: hypothetical protein [K20184]
* EX895_003324: hypothetical protein [K12479]
* EX895_005742: hypothetical protein [K01381; EC 3.4.23.25]
* EX895_002354: hypothetical protein [K01336; EC 3.4.21.48, 3.4.21.-]
* EX895_000500: hypothetical protein [K17900; EC 3.1.1.3]
* EX895_005597: hypothetical protein [K14209]
